Organism: Owenia fusiformis. Proteins placed by automatic annotation (unreviewed entries).

Sub-pathway: acetoacetate and fumarate from L-phenylalanine
Step 1 of 6: phenylalanine 4-monooxygenase (EC 1.14.16.1). Genes: OFUS_LOCUS22720 (A0A8J1TDT1)
  (6R)-L-erythro-5,6,7,8-tetrahydrobiopterin + L-phenylalanine + O2 = (4aS,6R)-4a-hydroxy-L-erythro-5,6,7,8-tetrahydrobiopterin + L-tyrosine [RHEA:20273]
Step 2 of 6: tyrosine transaminase (EC 2.6.1.5); aromatic-amino-acid transaminase (EC 2.6.1.57). Genes: OFUS_LOCUS7148 (A0A8J1UPY0)
  L-tyrosine + 2-oxoglutarate = 3-(4-hydroxyphenyl)pyruvate + L-glutamate [RHEA:15093]
Step 5 of 6: maleylacetoacetate isomerase (EC 5.2.1.2); glutathione transferase (EC 2.5.1.18). Genes: OFUS_LOCUS17092 (A0A8J1U5K1)
  4-maleylacetoacetate = 4-fumarylacetoacetate [RHEA:14817]
  RX + glutathione = an S-substituted glutathione + a halide anion + H(+) [RHEA:16437]
Step 6 of 6: fumarylacetoacetase (EC 3.7.1.2). Genes: OFUS_LOCUS14585 (A0A8J1XP73)
  4-fumarylacetoacetate + H2O = acetoacetate + fumarate + H(+) [RHEA:10244]

Not placed at a step:
Other members. Genes: OFUS_LOCUS23099 (A0A8J1XJH8)

Pathway: L-phenylalanine degradation (amino-acid degradation) in Owenia fusiformis.
